Sec pathway in Gloeocapsopsis dulcis AAB1

Genome GCA_032163395.1 (Cyanobacteriota); 7 of 9 orthologous groups present.

- SecA, Preprotein translocase subunit SecA (COG0653): P0S91_00365 (WNN89592.1, 931 aa)
- SecE, Preprotein translocase subunit SecE (COG0690): P0S91_16295 (WNN91995.1, 66 aa)
- SecG, Protein translocase subunit SecG (COG1314): P0S91_18995 (WNN88360.1, 77 aa)
- SecY, Preprotein translocase subunit SecY (COG0201): P0S91_18905 (WNN88343.1, 437 aa)
- Srp, Signal recognition particle GTPase Srp/Ffh (COG0541): P0S91_19505 (WNN88449.1, 485 aa)
- FtsY, Signal recognition particle GTPase FtsY (COG0552): P0S91_16235 (WNN87854.1, 560 aa)
- YidC, Membrane protein insertase Oxa1/YidC/SpoIIIJ (COG0706): P0S91_01355 (WNN89771.1, 381 aa)
Not found in this genome: SecB (COG1952), Oxa1 (COG1422)
